(+)-camphor biosynthesis

Organism: Ricinus communis
Source: CastorbeanCyc enzyme list, placed on PMN pathways by enzyme name (computationally predicted pathway/genome database)

Steps:
1. geranyl diphosphate => (+)-bornyl-diphosphate (EC 5.5.1.8; GERANYL-DIPHOSPHATE-CYCLASE-RXN)
   no enzyme is linked to this step in the database
2. (+)-bornyl-diphosphate + H2O => (+)-borneol + diphosphate (EC 3.1.3; RXN-13046)
   no enzyme is linked to this step in the database
3. (+)-borneol + NAD+ => (+)-camphor + NADH + H+ (EC 1.1.1.198; +-BORNEOL-DEHYDROGENASE-RXN)
   enzyme: (+)-borneol dehydrogenase, encoded by 28324.T000020, 28324.T000021, 28324.T000024, 28324.T000025, 28324.T000026, 29932.T000030, 30032.T000001, 30055.T000083, 30075.T000062, 30111.T000011, 29333.T000024, 29333.T000025, 29612.T000003, 29665.T000004, 30169.T000051, 30169.T000064

Genes (16): 28324.T000020, 28324.T000021, 28324.T000024, 28324.T000025, 28324.T000026, 29932.T000030, 30032.T000001, 30055.T000083, 30075.T000062, 30111.T000011, 29333.T000024, 29333.T000025, 29612.T000003, 29665.T000004, 30169.T000051, 30169.T000064

Identifier: PWY-6990
Synonyms: (R)-camphor biosynthesis
Pathway class: Camphor Biosynthesis
Linked pathways: geranyl diphosphate -> geranyl diphosphate biosynthesis
Evidence in the reference record: computational

Summary (from the reference record of this pathway):
Camphor is a bicyclic monoterpene with a characteristic pungent odor and taste. Two enantiomers occur naturally - (+)-camphor, which is produced by several trees, including the camphor tree (Cinnamomum camphora), and (-)-camphor, which is found in essential oils of several plants (see (-)-camphor biosynthesis). (+)-camphor is one of the major components of the volatile oil of sage (Salvia officinalis), where it appears to function as a phytotoxin inhibiting the growth of competing grasses. Immature sage leaves synthesize and accumulate camphor most rapidly, and the camphor content of the leaves increases as they expand [PMID 16661761]. The first proposal for a pathway for (+)-camphor biosynthesis suggested that neryl diphosphate was converted to (+)-borneol, which was then dehydrogenated to camphor [PMID 10906]. Subsequent studies showed that a cyclic pyrophosphate intermediate was involved [PMID 921300] and that the preferred precursor was geranyl diphosphate, rather than neryl diphosphate [PMID 42356], leading to the pathway described here. The first pathway enzyme to be partially purifed and characterized was (+)-borneol dehydrogenase, which catalyzes the last step in the pathway [PMID 677891]. This was followed by a partial purification of (+)-bornyl-diphosphate diphosphatase [PMID 42357] and (+)-bornyl diphosphate synthase [PMID 42356, 9614092].
